L-methionine biosynthesis via salvage pathway in Ralstonia insidiosa

Class: Amino-acid biosynthesis. Proteins placed by automatic annotation (unreviewed entries).

Other members. Genes: A9Y76_25740 (A0A192A6I2)
